7-cyano-7-deazaguanine biosynthesis in Desulfomicrobium baculatum DSM 4028

Class: Purine metabolism. Proteins placed by automatic annotation (unreviewed entries).

Member: 6-carboxytetrahydropterin synthase (EC 4.1.2.50). Genes: Dbac_0097 (C7LSL2)
  7,8-dihydroneopterin 3'-triphosphate + H2O = 6-carboxy-5,6,7,8-tetrahydropterin + triphosphate + acetaldehyde + 2 H(+) [RHEA:27966]
